Lelliottia_amnigena_S30_bc30__testmultiplegenomes_RAST_fbamodel_SEED_model (TheMEMOLab/SalmonMicrobialGenomeAtlas_SMGA): Galactose metabolism
Organism: Lelliottia amnigena
18 reactions and 20 genes.
The model file names no subsystems; reactions are grouped by the subsystem or pathway that their identifiers have in BiGG, VMH, KEGG or MetaCyc, so a group may be only a fragment of its pathway.

1. D-Galactonate hydro-lyase, EC 4.2.1.6
   D-Galactonate => H2O + 2-Dehydro-3-deoxy-D-galactonate  (cytosol_0)
   Genes: Lelliottia_amnigena_S30_bc30__testmultiplegenomes.RAST.CDS.2118

2. ATP:2-dehydro-3-deoxy-galactonokinase, EC 2.7.1.178, 2.7.1.58
   ATP + 2-Dehydro-3-deoxy-D-galactonate => ADP + H+ + 2-Dehydro-3-deoxy-D-galactonate 6-phosphate  (cytosol_0)
   Genes: Lelliottia_amnigena_S30_bc30__testmultiplegenomes.RAST.CDS.2120

3. 2 dehydro 3 deoxy D galactonate 6 phosphate D glyceraldehyde 3 phosphate lyase pyruvate forming, EC 4.1.2.21, 4.1.2.55
   2-Dehydro-3-deoxy-D-galactonate 6-phosphate <=> Pyruvate + Glyceraldehyde3-phosphate  (cytosol_0)
   Genes: Lelliottia_amnigena_S30_bc30__testmultiplegenomes.RAST.CDS.2119

4. D tagatose 1 6 bisphosphate D glyceraldehyde 3 phosphate lyase glycerone phosphate forming, EC 4.1.2.40
   D-Tagatose 1,6-biphosphate <=> Glycerone-phosphate + Glyceraldehyde3-phosphate  (cytosol_0)
   Genes: Lelliottia_amnigena_S30_bc30__testmultiplegenomes.RAST.CDS.2786 or Lelliottia_amnigena_S30_bc30__testmultiplegenomes.RAST.CDS.2780

5. UDPglucose 4-epimerase, EC 5.1.3.2
   UDP-glucose <=> UDP-galactose  (cytosol_0)
   Genes: Lelliottia_amnigena_S30_bc30__testmultiplegenomes.RAST.CDS.846 or Lelliottia_amnigena_S30_bc30__testmultiplegenomes.RAST.CDS.4716

6. UDPglucose:alpha-D-galactose-1-phosphate uridylyltransferase, EC 2.7.7.12
   UDP-glucose + D-Galactose 1-phosphate <=> UDP-galactose + Glucose-1-phosphate  (cytosol_0)
   Genes: Lelliottia_amnigena_S30_bc30__testmultiplegenomes.RAST.CDS.847

7. Protein-N(pai)-phosphohistidine:sugar N(pai)-phosphotransferase, EC 2.7.1.69
   Dulcose + Protein N-pros-phosphohistidine <=> Galactitol 1-phosphate + Protein histidine  (cytosol_0)
   Genes: Lelliottia_amnigena_S30_bc30__testmultiplegenomes.RAST.CDS.3598 or (Lelliottia_amnigena_S30_bc30__testmultiplegenomes.RAST.CDS.1899 or Lelliottia_amnigena_S30_bc30__testmultiplegenomes.RAST.CDS.3597)

8. N-Acetyl-D-galactosamine 6-phosphate amidohydrolase, EC 3.5.1.25
   H2O + N-Acetyl-D-galactosamine 6-phosphate <=> Acetate + D-Galactosamine 6-phosphate  (cytosol_0)
   Genes: Lelliottia_amnigena_S30_bc30__testmultiplegenomes.RAST.CDS.908

9. rxn11877, EC 5.3.1.-
   H2O + D-Galactosamine 6-phosphate <=> NH3 + H+ + D-Tagatose 6-phosphate  (cytosol_0)
   Genes: Lelliottia_amnigena_S30_bc30__testmultiplegenomes.RAST.CDS.2776

10. ATP:D-tagatose-6-phosphate 1-phosphotransferase, EC 2.7.1.11, 2.7.1.144, 2.7.1.56
   ATP + D-Tagatose 6-phosphate <=> ADP + H+ + D-Tagatose 1,6-biphosphate  (cytosol_0)
   Genes: Lelliottia_amnigena_S30_bc30__testmultiplegenomes.RAST.CDS.2248 or Lelliottia_amnigena_S30_bc30__testmultiplegenomes.RAST.CDS.354

11. a-galactosidase (stachyose), EC 3.2.1.22
   H2O + Stachyose => Galactose + Melitose  (cytosol_0)
   Genes: Lelliottia_amnigena_S30_bc30__testmultiplegenomes.RAST.CDS.2221

12. melibiose galactohydrolase, EC 3.2.1.22
   H2O + Melibiose <=> D-Glucose + Galactose  (cytosol_0)
   Genes: Lelliottia_amnigena_S30_bc30__testmultiplegenomes.RAST.CDS.2221

13. ATP:D-galactose 1-phosphotransferase, EC 2.7.1.6
   ATP + Galactose => ADP + H+ + D-Galactose 1-phosphate  (cytosol_0)
   Genes: Lelliottia_amnigena_S30_bc30__testmultiplegenomes.RAST.CDS.848

14. UTP alpha D galactose 1 phosphate uridylyltransferase, EC 2.7.7.10
   UTP + D-Galactose 1-phosphate => PPi + UDP-galactose  (cytosol_0)
   Genes: Lelliottia_amnigena_S30_bc30__testmultiplegenomes.RAST.CDS.847

15. Raffinose galactohydrolase, EC 3.2.1.22
   H2O + Melitose => Sucrose + Galactose  (cytosol_0)
   Genes: Lelliottia_amnigena_S30_bc30__testmultiplegenomes.RAST.CDS.2221

16. sucrose glucohydrolase, EC 3.2.1.10, 3.2.1.20, 3.2.1.48
   H2O + Sucrose => D-Glucose + D-Fructose  (cytosol_0)
   Genes: Lelliottia_amnigena_S30_bc30__testmultiplegenomes.RAST.CDS.4634

17. Raffinose fructohydrolase, EC 3.2.1.26
   H2O + Melitose => D-Fructose + Melibiose  (cytosol_0)
   Genes: Lelliottia_amnigena_S30_bc30__testmultiplegenomes.RAST.CDS.4553 or Lelliottia_amnigena_S30_bc30__testmultiplegenomes.RAST.CDS.4554

18. rxn03838, EC 3.2.1.22
   H2O + Manninotriose => Galactose + Melibiose  (cytosol_0)
   Genes: Lelliottia_amnigena_S30_bc30__testmultiplegenomes.RAST.CDS.2221

Genes: Lelliottia_amnigena_S30_bc30__testmultiplegenomes.RAST.CDS.2248, Lelliottia_amnigena_S30_bc30__testmultiplegenomes.RAST.CDS.354, Lelliottia_amnigena_S30_bc30__testmultiplegenomes.RAST.CDS.2118, Lelliottia_amnigena_S30_bc30__testmultiplegenomes.RAST.CDS.846, Lelliottia_amnigena_S30_bc30__testmultiplegenomes.RAST.CDS.4716, Lelliottia_amnigena_S30_bc30__testmultiplegenomes.RAST.CDS.2120, Lelliottia_amnigena_S30_bc30__testmultiplegenomes.RAST.CDS.2786, Lelliottia_amnigena_S30_bc30__testmultiplegenomes.RAST.CDS.2780, Lelliottia_amnigena_S30_bc30__testmultiplegenomes.RAST.CDS.4634, Lelliottia_amnigena_S30_bc30__testmultiplegenomes.RAST.CDS.3598, Lelliottia_amnigena_S30_bc30__testmultiplegenomes.RAST.CDS.1899, Lelliottia_amnigena_S30_bc30__testmultiplegenomes.RAST.CDS.3597, Lelliottia_amnigena_S30_bc30__testmultiplegenomes.RAST.CDS.2221, Lelliottia_amnigena_S30_bc30__testmultiplegenomes.RAST.CDS.2776, Lelliottia_amnigena_S30_bc30__testmultiplegenomes.RAST.CDS.847, Lelliottia_amnigena_S30_bc30__testmultiplegenomes.RAST.CDS.908, Lelliottia_amnigena_S30_bc30__testmultiplegenomes.RAST.CDS.4553, Lelliottia_amnigena_S30_bc30__testmultiplegenomes.RAST.CDS.4554, Lelliottia_amnigena_S30_bc30__testmultiplegenomes.RAST.CDS.2119, Lelliottia_amnigena_S30_bc30__testmultiplegenomes.RAST.CDS.848